Organism: Citrullus lanatus subsp. vulgaris cv. Charleston Gray
Source: WatermelonCyc enzyme list, placed on PMN pathways by enzyme name (computationally predicted pathway/genome database)

Steps:
1. nicotinamide + H2O => ammonium + nicotinate (EC 3.5.1.19)
   enzyme: nicotinamidase, encoded by CLCG06G014290, CLCG03G016900, CLCG02G014040, CLCG01G018340, CLCG09G015490, CLCG09G016110
   follows step 5
2. nicotinate + 5-phospho-α-D-ribose 1-diphosphate + ATP + H2O => β-nicotinate D-ribonucleotide + diphosphate + ADP + phosphate (EC 6.3.4.21)
   enzyme: nicotinate phosphoribosyltransferase, encoded by CLCG02G012340
3. β-nicotinate D-ribonucleotide + ATP + H+ => nicotinate adenine dinucleotide + diphosphate (EC 2.7.7.18)
   enzyme: nicotinate-mononucleotide adenylyltransferase, encoded by CLCG10G004450
4. ATP + nicotinate adenine dinucleotide + L-glutamine + H2O => H+ + L-glutamate + AMP + diphosphate + NAD+ (EC 6.3.5.1)
   enzyme: NAD+ synthetase, glutamine dependent, encoded by CLCG01G001820
5. a [histone]-N6-acetyl-L-lysine + NAD+ + H2O => a [histone]-L-lysine + 2''-O-acetyl-ADP-ribose + nicotinamide (EC 2.3.1.286)
   no enzyme is linked to this step in the database

Genes (9): CLCG06G014290, CLCG03G016900, CLCG02G014040, CLCG01G018340, CLCG09G015490, CLCG09G016110, CLCG02G012340, CLCG10G004450, CLCG01G001820

The pathway described above is: NAD salvage pathway V (PNC V cycle)

Identifier: PWY3O-4107
Synonyms: Preiss-Handler pathway
Pathway class: NAD Biosynthesis
Linked pathways: β-nicotinate D-ribonucleotide -> NAD de novo biosynthesis II (from tryptophan) -> nicotinate riboside salvage pathway I; nicotinamide -> nicotinamide riboside salvage pathway II; NAD+ -> NAD salvage pathway IV (from nicotinamide riboside)
Evidence in the reference record: computational
References: PMID 11884393

Summary (from the reference record of this pathway):
Nicotinamide adenine dinucleotide (NAD) is an essential cofactor for cellular redox reactions and energy metabolism. NAD also has been shown to be an important substrate in a variety of biological processes, including transcriptional regulation, DNA repair, calcium-dependent signaling pathways, calorie-restriction-mediated life-span extension and age-associated diseases [PMID 12736687, 12648681]. NAD appears to affect these processes by regulating the Sir2p family of NAD-dependent deacetylases (Sirtuins) [PMID 12648681]. 

There are a number of pathways for NAD biosynthesis. In yeast and most other organisms, the two major pathways are de novo synthesis of NAD (the de novo pathway) and regeneration of NAD from its nicotinamide degradation products (the NAD salvage pathway) [PMID 12972620, 12648681]. NAD is synthesized de novo from tryptophan via kynurenine [PMID 12972620]. In this pathway tryptophan is converted to nicotinic acid mononucleotide (NAMN) in 6 enzymatic steps (catalyzed by Bna1-2p, and Bna4-7p) and one non-enzymatic step [PMID 12972620]. At NAMN the de novo pathway converges with the NAD salvage pathway and the last two steps to NAD are shared [PMID 12972620, 12648681]. In the yeast NAD salvage pathway, the vitamin precursors nicotinamide and nicotinic acid are converted to NAMN, the point of convergence with the de novo pathway [PMID 12648681]. The steps from nicotinic acid to NAD were elucidated by Preiss and Handler and are sometimes referred to as the Preiss-Handler pathway [PMID 13416279, 13563526]. Yeast can also import extracellular nicotinic acid into the cell by the permease Tna1p and then convert it into NAD via the Preiss-Handler pathway [PMID 12648681].

There are four additional pathways for synthesizing NAD in yeast: two salvage pathways from the vitamin precursor nicotinamide riboside (NR) and two salvage pathways from nicotinic acid riboside (NaR) [PMID 15137942, 17482543, 17914902]. Three of these salvage pathways converge first with the NAD salvage pathway and then with the de novo pathway, while the fourth, the NR salvage pathway I, is independent of both of these pathways. In the NR salvage pathway I, NR is phosphorylated to nicotinamide mononucleotide by the kinase Nrk1p, and then adenylated to NAD by Nma1p or Nma2p [PMID 15137942]. Bacteria such as Haemophilus influenza that lack the enzymes of the de novo and Preiss-Handler pathway can synthesize NAD from NR and nicotinamide mononucleotide as well [PMID 15137942]. Humans also appear to have this NR salvage pathway [PMID 15137942]. Yeast have a second NR salvage pathway (NR salvage pathway II) that is independent of Nrk1p; in NR salvage pathway II NR is split into a ribosyl product and nicotinamide, which is subsequently converted to NAD via enzymes of the NAD salvage pathway and de novo pathway [PMID 17482543]. The initial steps in the two NaR salvage pathways are similar to those of the NR salvage pathways and are catalyzed by the same enzymes; Nrk1p catalyzes the first step in the NR and NaR salvage pathways I and Urh1p and Pnp1p catalyze the first steps of the NR and NaR salvage pathways II [PMID 17914902].
